One subsystem of 755172.32 (emmamglass/ProbioticsAndWomensHealth), a genome-scale metabolic model of Aedoeadaptatus coxii: 11 reactions and 11 genes.
The model file names no subsystems; reactions are grouped by the subsystem or pathway that their identifiers have in BiGG, VMH, KEGG or MetaCyc, so a group may be only a fragment of its pathway.
Gene identifiers with a prefix, such as piv:NCTC13079_00836, appear to be sequence matches in KEGG and can belong to other species.

- 2-C-methyl-D-erythritol2-4-cyclodiphosphate + CMP → 2-phospho-4--cytidine5-diphospho-2-C-methyl-D-erythritol in the cytosol. 2-C-methyl-D-erythritol 2,4-cyclodiphosphate synthase (EC 4.6.1.12), encoded by piv:NCTC13079_00836.
- 4--cytidine5-diphospho-2-C-methyl-D-erythritol + ATP ⇌ ADP + H+ + 2-phospho-4--cytidine5-diphospho-2-C-methyl-D-erythritol in the cytosol. Cdp-Me Kinase (EC 2.7.1.148), encoded by piv:NCTC13079_01065.
- 2 H+ + 2-C-methyl-D-erythritol2-4-cyclodiphosphate + 2 Reducedferredoxin ⇌ 1-Hydroxy-2-methyl-2-butenyl 4-diphosphate + H2O + 2 Oxidizedferredoxin in the cytosol. (E)-4-hydroxy-3-methylbut-2-en-1-yl-diphosphate:oxidized ferredoxin (EC 1.17.7.1), encoded by piv:NCTC13079_00797.
- NADH + H+ + 1-Hydroxy-2-methyl-2-butenyl 4-diphosphate → H2O + NAD + DMAPP in the cytosol. (E)-4-hydroxy-3-methylbut-2-en-1-yl diphosphate reductase (EC 1.17.1.2), encoded by piv:NCTC13079_00754.
- DMAPP + Isopentenyldiphosphate → PPi + H+ + Geranyldiphosphate in the cytosol. (2E,6E)-farnesyl diphosphate synthetase (EC 2.5.1.1), encoded by piv:NCTC13079_00740.
- Geranyldiphosphate + Isopentenyldiphosphate → PPi + H+ + Farnesyldiphosphate in the cytosol. (2E,6E)-farnesyl diphosphate synthase (EC 2.5.1.10), encoded by piv:NCTC13079_00740.
- 4 Isopentenyldiphosphate + Farnesyldiphosphate → all-trans-Heptaprenyl diphosphate + 4 PPi + 4 H+ in the cytosol. Heppp Synthase (EC 2.5.1.30), encoded by sth:STH903 or piv:NCTC13079_00646.
- Isopentenyldiphosphate + Farnesyldiphosphate → Geranylgeranyl diphosphate + PPi + H+ in the cytosol. Trans,Trans-Farnesyl-Diphosphate:Isopentenyl-Diphosphate Farnesyltranstransferase (EC 2.5.1.29), encoded by piv:NCTC13079_00740.
- Isopentenyldiphosphate ⇌ DMAPP in the cytosol. Isopentenylpyrophosphate Isomerase (EC 5.3.3.2), encoded by piv:NCTC13079_01203 or piv:NCTC13079_01562 or cagg:HYG79_05200.
- NADPH + H+ + 1-Hydroxy-2-methyl-2-butenyl 4-diphosphate → H2O + NADP + Isopentenyldiphosphate in the cytosol. (E)-4-hydroxy-3-methylbut-2-en-1-yl diphosphate reductase (EC 1.17.1.2), encoded by piv:NCTC13079_00754.
- trans,trans,cis-Geranylgeranyl diphosphate + 7 Isopentenyldiphosphate → 7 PPi + 7 H+ + Bactoprenyl diphosphate in the cytosol. Di-Trans,Poly-Cis-Decaprenyl-Diphosphate:Isopentenyl-Diphosphate (EC 2.5.1.31), encoded by piv:NCTC13079_00794.

Genes: sth:STH903, piv:NCTC13079_00646, piv:NCTC13079_00740, piv:NCTC13079_01203, piv:NCTC13079_01562, cagg:HYG79_05200, piv:NCTC13079_00794, piv:NCTC13079_00836, piv:NCTC13079_01065, piv:NCTC13079_00797, piv:NCTC13079_00754

Subsystem: Terpenoid backbone biosynthesis